451644.16 (emmamglass/ProbioticsAndWomensHealth): Reactions with no subsystem
Organism: Mycolicibacterium senegalense
122 reactions and 264 genes.
The model names genes by KEGG entries, such as mft:XA26_02710. These are probably homologs, not this organism's own genes.

- 2-Propyn-1-al + H2O + NAD <=> Propynoate + NADH + 2 H+ in the cytosol. 2-Propyn-1-al:NAD+ oxidoreductase (EC 1.2.1.3), encoded by mft:XA26_02710 or bxe:Bxe_B1418 or myv:G155_20525 or mft:XA26_07870 or sld:T261_0279 or myv:G155_12000 or bxe:Bxe_A0172 or rop:ROP_pROB01-04030 or rhod:AOT96_30700 or myv:G155_01350 or mjd:JDM601_0095 or myv:G155_20475 or myv:G155_05120 or mit:OCO_33880 or myv:G155_10815 or mft:XA26_18070 or mft:XA26_28610.
- L-methylmalonyl-CoA + Acyl-CoA + NADPH + 4 H+ <=> CoA + Multi-methyl-branched acyl-CoA + H2O + NADP + CO2 in the cytosol. Acyl-CoA:methylmalonyl-CoA C-acyltransferase (decarboxylating, oxoacyl- and enoyl-reducing) (EC 2.3.1.111), encoded by mgro:FZ046_08050 or mkn:MKAN_23980 or mfj:MFLOJ_16850.
- H2S2O3 + O-Acetyl-L-serine + trdrd <=> Sulfite + L-Cysteine + trdox + Acetate + H+ in the cytosol. O3-Acetyl-L-serine acetate-lyase (adding hydrogen sulfide) (EC 2.5.1.47, 2.5.1.49), encoded by myv:G155_27395 or mft:XA26_17260 or pfla:Pflav_073950 or nfa:PNF1_240 or rva:Rvan_3579.
- Citrate <=> Acetate + Oxaloacetate in the cytosol. Citrate Oxaloacetate-Lyase (Forming Acetate From The Pro-S Carboxymethyl Group Of Citrate) (EC 4.1.3.6), encoded by mft:XA26_44830 or tez:BKM78_04315 or myv:G155_20195 or myv:G155_12560.
- 3 H2O + NADP + H2S <=> NADPH + 5 H+ + Sulfite in the cytosol. Hydrogen Sulfide Nadp Oxidoreductase, encoded by myv:G155_11695 or mmai:sS8_2243 or mft:XA26_36560 or btk:BT9727_4489 or bcg:BCG9842_B0373.
- L-Cysteine + O-Succinyl-L-homoserine => Succinate + H+ + Cystathionine in the cytosol. O-Succinylhomoserine (Thiol)-Lyase (EC 2.5.1.48), encoded by myv:G155_22935.
- 0.5 L-Alanine + 0.25 L-Arginine + 0.5 L-Asparagine + 0.5 L-Aspartate + 0.05 L-Cysteine + 0.25 L-Glutamine + 0.5 L-Glutamate + 0.5 Glycine + 0.05 L-Histidine + 0.5 L-Isoleucine + 0.5 L-Leucine + 0.5 L-Lysine + 0.25 L-Methionine + 0.5 L-Phenylalanine + 0.25 L-Proline + 0.5 L-Serine + 0.5 L-Threonine + 0.05 L-Tryptophan + 0.25 L-Tyrosine + 0.5 L-Valine + H2O + 20 ATP => Protein biosynthesis + 20 ADP + 20 Phosphate in the cytosol. Protein biosynthesis, no gene assigned.
- 0.4 Protein biosynthesis + 0.15 RNA transcription + 0.05 DNA replication + 0.05 Lipid + 0.2 Cofactor Pool + 20 H2O + 20 ATP => Biomass + 20 ADP + 20 Phosphate in the cytosol. Biomass Reaction, no gene assigned.
- Acyl-[acyl-carrier protein] + NADP <=> trans-2,3-Dehydroacyl-[acyl-carrier protein] + NADPH + H+ in the cytosol. 1.3.1.10-RXN (EC 1.3.1.104, 1.3.1.39), encoded by ami:Amir_4851.
- 2 GTP <=> cdiGMP + 2 PPi + 2 H+ in the cytosol. Pled (EC 2.7.7.65), encoded by fra:Francci3_2523 or csq:CSCA_1240 or psin:CAK95_22000 or pgo:FSB84_16470 or lbi:LEPBI_p0053 or rei:IE4771_CH01688 or arb:A9P82_06070 or mpy:Mpsy_1340 or nio:NITINOP_1194 or rhs:A3Q41_00867 or agi:FSB73_00360 or scl:sce8626 or wma:WM2015_2827 or rpod:E0E05_07375 or acp:A2cp1_3625 or gtl:EP073_00665 or llu:AKJ09_05235 or rhb:NY08_4394 or din:Selin_2550 or cap:CLDAP_13880 or mmet:MCMEM_0128.
- H2O + cdiGMP <=> 5'-Phosphoguanylyl(3'->5')guanosine + H+ in the cytosol. Phosphodiesterase (Misleading) (EC 3.1.4.52), encoded by cak:Caul_4493.
- 2 S + Protein N6-(octanoyl)lysine + S-Adenosyl-L-methionine <=> 5'-Deoxyadenosine + Protein N6-(lipoyl)lysine + L-Methionine + H+ in the cytosol. Protein N6 Octanoyl Lysine Sulfur Sulfurtransferase, encoded by myv:G155_18350.
- dTDPglucose <=> dTDP-galactose in the cytosol. dTDPglucose 4-epimerase (EC 5.1.3.2), encoded by pfx:A7318_00745 or bgd:bgla_2g26160 or scd:Spica_0751 or ccro:CMC5_056710 or plab:C6361_32105 or mes:Meso_0785 or msao:MYCSP_22155 or kfl:Kfla_2495 or palg:HFP57_15710 or sth:STH1370 or bsol:FSW04_18620 or pot:E2E27_15480 or myv:G155_27060 or mft:XA26_52080.
- D-Glc-beta-(1->4)-Glc-alpha-1-diphospho-ditrans,octacis-undecaprenol + GDP-mannose <=> D-Man-alpha-(1->3)-D-Glc-beta-(1->4)-D-Glc-alpha-1-diphospho-ditrans,octacis-undecaprenol + GDP in the cytosol. GDP-mannose:D-Glc-beta-(1->4)-Glc-alpha-1-diphospho-ditrans,octacis-undecaprenol 3-alpha-mannosyltransferase (EC 2.4.1.252), encoded by fes:HER31_17020.
- (R)-3-Hydroxyacyl-CoA <=> trans-2-Enoyl-CoA + H2O in the cytosol. (3R)-3-hydroxyacyl-CoA hydro-lyase (EC 4.2.1.119), encoded by nas:GCU68_16465 or htu:Htur_2338 or pcay:FRD00_09620 or naj:B1756_11370.
- Adenosine 3-5-bisphosphate + H2O => Phosphate + AMP in the cytosol. 3'(2'),5'-BISPHOSPHATE-NUCLEOTIDASE-RXN (EC 3.1.3.7), encoded by myv:G155_21510 or rhw:BFN03_11390 or myv:G155_17850 or dal:Dalk_2742 or myv:G155_12355 or kst:KSMBR1_2007.
- Monocarboxylic acid amide + H2O <=> Carboxylic acid + NH3 in the cytosol. Monocarboxylic acid amide amidohydrolase (EC 3.5.1.4), encoded by lagg:B0E33_10030 or mft:XA26_24510 or myv:G155_16025 or myv:G155_02090 or myv:G155_19135 or mft:XA26_15090 or vei:Veis_0353 or fbt:D770_25305.
- 2-Glyceride + H2O <=> Carboxylic acid + H+ + Glycerol in the cytosol. 2-Acylglycerol Acylhydrolase (EC 3.1.1.23), encoded by crz:D1345_07200.
- 2 Phosphatidylglycerol dioctadecanoyl <=> Glycerol + cardiolipin tetraoctadecanoyl in the cytosol. cardiolipin synthase (periplasmic, n-C18:0), no gene assigned.
- cardiolipin tetraoctadecanoyl + H2O <=> 1,2-dioctadecanoyl-sn-glycerol 3-phosphate + Phosphatidylglycerol dioctadecanoyl in the cytosol. cardiolipin hydrolase (periplasm, n-C18:0), no gene assigned.
- H2O + 1,2-dioctadecanoyl-sn-glycerol 3-phosphate <=> 2-octadecanoyl-sn-glycerol 3-phosphate + H+ + ocdca in the cytosol. Phospholipase A1 (phosphatidate, n-C18:0) (periplasm) (EC 3.1.1.32), no gene assigned.
- H2O + 2-octadecanoyl-sn-glycerol 3-phosphate <=> 2 H+ + Glycerol-3-phosphate + ocdca in the cytosol. Lysophospholipase L2 (2-acylglycerophosphotidate, n-C18:0) (EC 3.1.1.5), no gene assigned.
- Glycerol-3-phosphate + Myristoyl-CoA <=> 1-tetradecanoyl-sn-glycerol 3-phosphate + CoA in the cytosol. myristoyl-glycerol-3-phosphate O-acyltransferase (EC 2.3.1.15), no gene assigned.
- H+ + Myristoyl-CoA + 1-tetradecanoyl-sn-glycerol 3-phosphate <=> 1,2-ditetradecanoyl-sn-glycerol 3-phosphate + CoA in the cytosol. myristoyl-1-acylglycerol-3-phosphate O-acyltransferase (EC 2.3.1.51), no gene assigned.
- 1,2-Diacyl-sn-glycerol ditetradecanoyl + ATP <=> ADP + 1,2-ditetradecanoyl-sn-glycerol 3-phosphate in the cytosol. diacylglycerol kinase (n-C14:0) (EC 2.7.1.107), no gene assigned.
- CDP-1,2-ditetradecanoylglycerol + H2O <=> CMP + H+ + 1,2-ditetradecanoyl-sn-glycerol 3-phosphate in the cytosol. CDP-Diacylglycerol pyrophostatase (n-C14:0) (EC 3.6.1.26), no gene assigned.
- Glycerol-3-phosphate + CDP-1,2-dihexadecanoylglycerol <=> Phosphatidylglycerophosphate dihexadecanoyl + CMP in the cytosol. Phosphatidylglycerol synthase (n-C16:0) (EC 2.7.8.5), no gene assigned.
- 0.005 Phosphatidylglycerophosphate ditetradecanoyl + 0.005 Phosphatidylglycerophosphate dihexadecanoyl + 0.005 Phosphatidylglycerol dioctadecanoyl + 0.005 Diglucosyl-1,2 dipalmitoylglycerol + 0.005 Diglucosyl-1,2 dimyristoylglycerol + 0.005 Monoglucosyl-1,2 dipalmitoylglycerol + 0.005 Monoglucosyl-1,2 dimyristoylglycerol => Lipid in the cytosol. Lipid composition, no gene assigned.
- CDP-1,2-ditetradecanoylglycerol + Glycerol-3-phosphate <=> Phosphatidylglycerophosphate ditetradecanoyl + CMP in the cytosol. Phosphatidylglycerol synthase (n-C14:0) (EC 2.7.8.5), no gene assigned.
- H2O + 2-hexadecanoyl-sn-glycerol 3-phosphate <=> 2 H+ + Glycerol-3-phosphate + Palmitate in the cytosol. Lysophospholipase L2 (2-acylglycerophosphotidate, n-C16:0) (EC 3.1.1.5), no gene assigned.
- 2 NADPH + 3 H+ + Malonyl-CoA + Palmitate => ocdca + H2O + 2 NADP + CoA + CO2 in the cytosol. fatty acid synthase (n-C18:0), no gene assigned.
- H2O + 1,2-dihexadecanoyl-sn-glycerol 3-phosphate <=> 2-hexadecanoyl-sn-glycerol 3-phosphate + H+ + Palmitate in the cytosol. Phospholipase A1 (phosphatidate, n-C16:0) (periplasm) (EC 3.1.1.32), no gene assigned.
- ATP + N-Acetyl-beta-D-glucosamine <=> 2-acetamido-2-deoxy-1-O-phosphonato-alpha-D-glucopyranose + ADP + H+ in the cytosol. ATP:N-acetyl-D-glucosamine 1-phosphotransferase (EC 2.7.1.162), encoded by mro:MROS_1678.
- Protein serine + Dolichyl phosphate D-mannose <=> O-D-Mannosylprotein + H+ + Dolichyl phosphate in the cytosol. Dolichyl-phosphate-D-mannose:protein O-D-mannosyltransferase (EC 2.4.1.109), encoded by myv:G155_24095.
- H2O + O2 + Methanamine => Formaldehyde + NH3 + H2O2 in the cytosol. methylamine:oxygen oxidoreductase (deaminating) (copper-containing) (EC 1.4.3.21), encoded by msm:MSMEG_2526 or mgo:AFA91_12450 or myv:G155_17470.
- Vitamin K + NADH + H+ <=> Reduced Vitamin K + NAD in the cytosol. NADH:(quinone-acceptor) oxidoreductase (EC 1.6.5.2), encoded by dat:HRM2_16600 or mft:XA26_36240 or emg:BBD33_11400 or sqz:FQU76_14790 or msm:MSMEG_2375 or bbi:BBIF_1053.
- Methanol + H2O2 => 2 H2O + Formaldehyde in the cytosol. Methanol Hydrogen Peroxide Oxidoreductase (EC 1.11.1.21, 1.11.1.6, 1.11.1.7), encoded by mft:XA26_28820 or rsa:RSal33209_0845 or mft:XA26_32250 or mft:XA26_16330 or myv:G155_28535 or age:AA314_05114.
- N-Acetylmuramoyl-Ala + H2O <=> N-Acetyl-D-muramoate + L-Alanine in the cytosol. N-Acetylmuramoyl-Ala amidohydrolase (EC 3.5.1.28), encoded by dtn:DTL3_1149 or myv:G155_28040 or mfun:GXM21_06390 or roc:HF520_02550 or bcx:BCA_1108 or shz:shn_11810 or myv:G155_30150 or micg:GJV80_20440.
- 14 Farnesylfarnesylgeraniol + 37 1-4-Dihydroxy-2-naphthoate <=> 27 CO2 + 14 PPi + 135 H+ + 47 2dmmq7 in the cytosol. R05617_c, encoded by mft:XA26_51710.
- 2-Dehydro-D-galactonate + NADP <=> 2,5-diketo-D-gluconate + NADPH + H+ in the cytosol. 2-dehydro-L-idonate:NADP+ 5-oxidoreductase (EC 1.1.1.274), encoded by mft:XA26_23840 or psni:NIBR502771_03210 or mft:XA26_23850 or sbh:SBI_08225.
- 4-Carboxy-4-hydroxy-2-oxoadipate <=> 4-Carboxy-2-oxo-3-hexenedioate + H2O in the cytosol. 4-Carboxy-4-hydroxy-2-oxoadipate hydro-lyase (EC 4.2.1.80), encoded by myv:G155_04630.
- 2 Obtusifoliol + 2 NADPH + 3 O2 => 2 delta8,14 -Sterol + 2 H2O + 2 NADP + 2 Formate + 4 H+ in the cytosol. Sterol Nadph Oxygen Oxidoreductase 14 Methyl Cleaving, encoded by sini:GT972_07865 or samy:DB32_006288 or mrm:A7982_00879 or myn:MyAD_23405 or mah:MEALZ_0770.
- 2 Lanosterol + 2 NADPH + 3 O2 => 2 4,4-Dimethyl-5alpha-cholesta-8,14,24-trien-3beta-ol + 2 H2O + 2 NADP + 2 Formate + 4 H+ in the cytosol. Lanosterol Nadph Oxygen Oxidoreductase 14 Methyl Cleaving, encoded by sini:GT972_07865 or samy:DB32_006288 or mrm:A7982_00879 or myn:MyAD_23405 or mah:MEALZ_0770.
- 2 H+ + 2 Reducedferredoxin <=> 2 Oxidizedferredoxin + H2 in the cytosol. (FeFe)-hydrogenase (EC 1.12.7.2, 1.12.99.-), encoded by thg:TCELL_1277 or ppd:Ppro_3524 or nth:Nther_0884 or bih:BIP78_0246.
- CO2 + H+ + Succinyl-CoA + Reducedferredoxin <=> CoA + 2-Oxoglutarate + Oxidizedferredoxin in the cytosol. 2-oxoglutarate synthase (EC 1.2.7.3), encoded by myv:G155_19670 or myv:G155_19675.
- 7 H+ + Selenite + 6 Reducedferredoxin <=> 3 H2O + Selenide + 6 Oxidizedferredoxin in the cytosol. Hydrogen-sulfide:ferredoxin oxidoreductase (EC 1.8.7.1), encoded by myv:G155_19280.
- Neurosporene + H2 => zeta-Carotene in the cytosol. Zeta Carotene Hydrogen Donor Oxygen Oxidoreductase, encoded by svu:B1H20_04215 or pei:H9L10_12890 or pbh:AAW51_2467.
- 2-Inosose => D-2,3-Diketo 4-deoxy-epi-inositol + H2O in the cytosol. R05659, encoded by coh:EAV92_02880.
- 5beta-Cholestane-3alpha,7alpha,26-triol + NAD <=> NADH + H+ + 3alpha,7alpha-Dihydroxy-5beta-cholestan-26-al in the cytosol. rxn03282 (EC 1.1.1.1), encoded by msm:MSMEG_2048 or bxe:Bxe_B2518 or reh:H16_B0517 or bxe:Bxe_B2357 or reh:H16_B1699 or efl:EF62_0496 or msm:MSMEG_0127 or mrh:MycrhN_5192 or msm:MSMEG_3464 or nah:F5544_23755 or halr:EFA46_010005.
- 3alpha,7alpha-Dihydroxy-5beta-cholestan-26-al + H2O + NAD <=> 3alpha,7alpha-Dihydroxy-5beta-cholestanate + NADH + 2 H+ in the cytosol. 3alpha,7alpha-Dihydroxy-5beta-cholestan-26-al:NAD+ oxidoreductase (EC 1.2.1.3), encoded by mft:XA26_02710 or bxe:Bxe_B1418 or myv:G155_20525 or mft:XA26_07870 or sld:T261_0279 or myv:G155_12000 or bxe:Bxe_A0172 or rop:ROP_pROB01-04030 or rhod:AOT96_30700 or myv:G155_01350 or mjd:JDM601_0095 or myv:G155_20475 or myv:G155_05120 or mit:OCO_33880 or myv:G155_10815 or mft:XA26_18070 or mft:XA26_28610.
- NADP + 6-O-phosphonato-alpha-D-glucopyranose <=> NADPH + H+ + 6-phospho-D-glucono-1-5-lactone in the cytosol. Glucose 6-Phosphate Dehydrogenase (G6P-A) (EC 1.1.1.49), encoded by myv:G155_14115.
- FAD + (25S)-3alpha,7alpha,12alpha-Trihydroxy-5beta-cholestan-26-oyl-CoA <=> 3alpha,7alpha,12alpha-Trihydroxy-5beta-cholest-24-enoyl-CoA + FADH2 in the cytosol. R04592 (EC 1.3.99.-), encoded by mva:Mvan_2342 or mlb:MLBr02563 or mft:XA26_21220 or mjl:Mjls_4688.
- 3alpha,7alpha-Dihydroxy-5beta-cholestanoyl-CoA + FAD <=> 3alpha,7alpha-Dihydroxy-5beta-cholest-24-enoyl-CoA + FADH2 in the cytosol. rxn03129 (EC 1.3.99.-), encoded by mva:Mvan_2342 or mlb:MLBr02563 or mft:XA26_21220 or mjl:Mjls_4688.
- Cyanoglycoside + H2O <=> Cyanohydrin + D-Glucose in the cytosol. Cyanoglycoside glucohydrolase (EC 3.2.1.21), encoded by myv:G155_12020 or now:GBF35_11770 or mfol:DXT68_14260 or noa:BKM31_32915 or lxy:O159_27230.
- Galactose + D-Glucose => LACT + H2O in the cytosol. B-Galactosidase (EC 3.2.1.108, 3.2.1.23), encoded by mvq:MYVA_4836 or myn:MyAD_22655.
- Dihydrolipoamide + NAD <=> Lipoamide + NADH + H+ in the cytosol. Dihydrolipoamide Dehydrogenase (EC 1.8.1.4), encoded by lil:LA_2115 or shy:SHJG_0780 or mft:XA26_52460 or sace:GIY23_15780 or cap:CLDAP_39200.
- Pyruvate + H+ + Lipoamide => CO2 + S-Acetyldihydrolipoamide in the cytosol. PYRUVATEDECARB-RXN (EC 1.2.4.1), encoded by mft:XA26_41180 or myv:G155_18555 or mft:XA26_41170.
- H+ + 3-Methyl-2-oxobutanoate + Lipoamide => S-(2-Methylpropionyl)-dihydrolipoamide + CO2 in the cytosol. 3-Methyl-2-Oxobutanoate:Lipoamide Oxidoreductase(Decarboxylating And Acceptor-2-Methylpropanoylating) (EC 1.2.4.4), encoded by app:CAP2UW1_1243 or mft:XA26_24350.
- 2-Oxo-3-methylvalerate + H+ + Lipoamide <=> S-(2-Methylbutanoyl)-dihydrolipoamide + CO2 in the cytosol. 2-oxoisovalerate dehydrogenase, putative / 3-methyl-2-oxobutanoate dehydrogenase, putative / branched-chain alpha-keto acid dehydrogenase E1 alpha subunit, putative (EC 1.2.4.4), encoded by app:CAP2UW1_1243 or mft:XA26_24350.
- tRNA uridine + C15812 + ATP <=> tRNA containing s2U + C15811 + PPi + AMP in the cytosol. [enzyme]-S-sulfanylcysteine:tRNA-uridine sulfurtransferase(ATP-hydrolysing) (EC 2.8.1.4), encoded by myv:G155_11280.
- Cobalt-precorrin 6B + 2 S-Adenosyl-L-methionine <=> Cobalt-precorrin 8 + CO2 + 2 S-Adenosyl-homocysteine + H+ in the cytosol. precorrin-6Y C5,15-methyltransferase (decarboxylating) (EC 2.1.1.132), encoded by mka:MK1037.
- 4a-Hydroxytetrahydrobiopterin <=> Dihydrobiopterin + H2O in the cytosol. 4a-hydroxytetrahydrobiopterin hydro-lyase (EC 4.2.1.96), encoded by lmoi:VV02_08045 or myv:G155_22355 or cart:PA27867_1125 or myv:G155_12310.
- ATP + D-Fructose <=> ADP + H+ + D-fructose-6-phosphate in the cytosol. Fructokinase (EC 2.7.1.1, 2.7.1.4), encoded by myv:G155_06640 or micg:GJV80_01630.
- beta-Carotene => Isorenieratene + 8 H+ in the cytosol. rxn07391, encoded by syp:SYNPCC7002_A1248.
- Citrate <=> Isocitrate in the cytosol. Aconitate Hydratase, Glyoxysome (EC 4.2.1.3), encoded by hyf:DTO96_101282 or myv:G155_25310 or myv:G155_14255.
- N-Acyl-L-homoserine lactone + H2O <=> N-Acyl-L-homoserine + H+ in the cytosol. N-acyl-L-homoserine-lactone lactonohydrolase (EC 3.1.1.81), encoded by mgro:FZ046_15455 or mmar:MODMU_2622 or nan:AArc1_2394.
- H2O + 1,3-Bisphospho-D-glycerate => Phosphate + H+ + 3-Phosphoglycerate in the cytosol. Acylphosphatase (EC 3.6.1.7), encoded by mft:XA26_24000.
- kdo2-lipid a + Undecaprenyl phosphate alpha-L-Ara4N <=> alpha-Kdo-(2->4)-alpha-Kdo-(2->6)-[4-P-L-Ara4N]-lipid A + (2Z,6Z,10Z,14Z,18Z,22Z,26Z,30Z,34E,38E)-3,7,11,15,19,23,27,31,35,39,43-undecamethyltetratetraconta-2,6,10,14,18,22,26,30,34,38,42-undecaen-1-yl phosphate in the cytosol. 4-amino-4-deoxy-alpha-L-arabinopyranosyl ditrans,octacis-undecaprenyl phosphate:KDO2-lipid A 4-amino-4-deoxy-alpha-L-arabinopyranosyltransferase (EC 2.4.2.43), encoded by acu:Atc_2592 or hye:AM218_03865.
- Lipid IV(A) + Undecaprenyl phosphate alpha-L-Ara4N <=> Lipid IIA + (2Z,6Z,10Z,14Z,18Z,22Z,26Z,30Z,34E,38E)-3,7,11,15,19,23,27,31,35,39,43-undecamethyltetratetraconta-2,6,10,14,18,22,26,30,34,38,42-undecaen-1-yl phosphate in the cytosol. Undecaprenyl Phosphate-Alpha-L-Ara4N Transferase (EC 2.4.2.43), encoded by acu:Atc_2592 or hye:AM218_03865.
- kdo2-lipid iva + Undecaprenyl phosphate alpha-L-Ara4N <=> 4'-alpha-L-Ara4N-alpha-KDO-(2->4)-alpha-KDO-(2->6)-lipid IVA + (2Z,6Z,10Z,14Z,18Z,22Z,26Z,30Z,34E,38E)-3,7,11,15,19,23,27,31,35,39,43-undecamethyltetratetraconta-2,6,10,14,18,22,26,30,34,38,42-undecaen-1-yl phosphate in the cytosol. Undecaprenyl Phosphate-Alpha-L-Ara4N Transferase (EC 2.4.2.43), encoded by acu:Atc_2592 or hye:AM218_03865.
- (2Z,6Z,10Z,14Z,18Z,22Z,26Z,30Z,34E,38E)-3,7,11,15,19,23,27,31,35,39,43-undecamethyltetratetraconta-2,6,10,14,18,22,26,30,34,38,42-undecaen-1-yl phosphate + UDP-glucose <=> alpha-D-Glucopyranosyl-diphospho-ditrans,octacis-undecaprenol + UMP in the cytosol. UDP-glucose:ditrans,octacis-undecaprenyl-phosphate glucose phosphotransferase (EC 2.7.8.31), encoded by slm:BIZ42_17880.
- (5-L-Glutamyl)-peptide + Se-Methylselenocysteine <=> 5-L-Glutamyl-Se-methylselenocysteine + Peptide in the cytosol. (5-L-Glutamyl)-Peptide:Se-Methylselenocysteine 5-Glutamyltransferase (EC 2.3.2.2), encoded by amd:AMED_0106 or mft:XA26_28990.
- Leukotriene C4 + H2O <=> LTD4 + 2-Aminoglutaric acid in the cytosol. gamma-glutamyltranspeptidase family protein (EC 2.3.2.2), encoded by amd:AMED_0106 or mft:XA26_28990.
- 2-Aminoglutaric acid + H+ + L-3-Cyanoalanine => gamma-Glutamyl-3-aminopropiononitrile + H2O + CO2 in the cytosol. Gamma Glutamyl Beta Aminopropiononitrile Amidohydrolase, encoded by amd:AMED_0106 or mft:XA26_28990.
- Pyruvate + 2-Hydroxyethyl-ThPP <=> (2S)-2-hydroxy-2-methyl-3-oxobutanoate + TPP in the cytosol. (S)-2-Acetolactate pyruvate-lyase (carboxylating) (EC 2.2.1.6), encoded by msa:Mycsm_04004 or mft:XA26_38170 or mft:XA26_23480 or myv:G155_11405 or mft:XA26_14860.
- 2-Oxobutyrate + 2-Hydroxyethyl-ThPP <=> 2-Aceto-2-hydroxybutanoate + TPP in the cytosol. (S)-2-Aceto-2-hydroxybutanoate pyruvate-lyase (carboxylating) (EC 2.2.1.6), encoded by msa:Mycsm_04004 or mft:XA26_38170 or mft:XA26_23480 or myv:G155_11405 or mft:XA26_14860.
- Pyruvate + 2-Hydroxyethyl-ThPP <=> TPP + ALCTT in the cytosol. 2-Acetolactate pyruvate-lyase (carboxylating) (EC 2.2.1.6), encoded by msa:Mycsm_04004 or mft:XA26_38170 or mft:XA26_23480 or myv:G155_11405 or mft:XA26_14860.
- 3-Oxo-2-methylpropanoate + NAD + CoA <=> NADH + CO2 + Propionyl-CoA in the cytosol. 2-Methyl-3-oxopropanoate:NAD+ oxidoreductase (CoA-propanoylating) (EC 1.2.1.27), encoded by myv:G155_07500 or msm:MSMEG_2449.
- tRNA with a 3' cytidine + CTP <=> tRNA with a 3' CC + PPi + H+ in the cytosol. CTP:tRNA cytidylyltransferase (EC 2.7.7.72), encoded by fmo:C4N19_00565 or chu:CHU_2535.
- tRNA with a 3' CC + ATP <=> tRNA with a 3' CCA end + PPi + H+ in the cytosol. ATP:tRNA adenylyltransferase (EC 2.7.7.72), encoded by fmo:C4N19_00565 or chu:CHU_2535.
- H2O + 2 NAD + L-Histidinol <=> 2 NADH + 3 H+ + L-Histidine in the cytosol. Histidinol dehydrogenase (EC 1.1.1.23), encoded by bcv:Bcav_2396 or myv:G155_14645.
- 8'-Apo-beta-caroten-8'-al + O2 => (2E,4E,6E)-2,6-Dimethylocta-2,4,6-trienedial + Retinal in the cytosol. All-Trans-8'-Apo-Beta-Carotenal:Oxygen 15,15'-Oxidoreductase (Bond-Cleaving) (EC 1.13.11.75, 1.14.99.41), encoded by gvi:gll3689 or mphl:MPHLCCUG_01025 or mft:XA26_01460.
- NADH + H+ + Oxidized glutathione <=> NAD + 2 GSH in the cytosol. glutathione-disulfide reductase (EC 1.8.1.7), encoded by llm:llmg_2331 or mzh:Mzhil_1631 or sil:SPO1328.
- H2O + NAD + UDP-glucose => UDPglucuronate + NADH + 4 H+ in the cytosol. Udp Glucose Nad 6 Oxidoreductase, encoded by myv:G155_03380 or myv:G155_09080.
- H+ + 5 PRPP + 3 Quinolinate => 13 CO + 6 PPi + 3 Nicotinate ribonucleotide in the cytosol. Nicotinate Nucleotide Pyrophosphate Phosphoribosyltransferase Carboxylating, encoded by myv:G155_14630.
- H+ + Tartrate => CO2 + Glycerate in the cytosol. (R,R)-Tartrate Carboxy-Lyase (D-Glycerate-Forming) (EC 4.1.1.73), encoded by nah:F5544_25175.
- O2 + L-Malate => H2O2 + Oxaloacetate in the cytosol. Malate Oxidase (EC 1.1.3.3), encoded by mft:XA26_25230 or acti:UA75_05545.
- Base Q + tRNA guanine <=> tRNA queuine + Guanine in the cytosol. tRNA-guanine:queuine tRNA-ribosyltransferase (EC 2.4.2.29), encoded by myv:G155_28195.
- Aldoxime <=> R-CN + H2O in the cytosol. Acetaldehyde oxime hydro-lyase (EC 4.99.1.5), encoded by noh:G5V57_16060.
- S-Adenosyl-L-methionine + Butyryl-ACP <=> N-Butyryl-L-homoserine lactone + H+ + 5-Methylthioadenosine + ACP in the cytosol. butyryl-[acyl-carrier protein]:S-adenosyl-L-methioninebutyryltranserase (lactone-forming, methylthioadenosine-releasing) (EC 2.3.1.184), encoded by bmul:NP80_4635.
- NAD + 4-(Phosphonooxy)-threonine => NADH + CO2 + 3-Amino-2-oxopropyl phosphate in the cytosol. 4-(phosphonooxy)threonine:NAD oxidoreductase (EC 1.1.1.262), encoded by rhj:HZY79_12550.
- NADPH + 5 H+ + Geranylgeranyl diphosphate <=> NADP + Phytyl diphosphate in the cytosol. Geranylgeranyl Reductase, encoded by rpd:RPD_3745.
- Purine + Ribose 1-phosphate => Nebularine + Phosphate in the cytosol. Purine-Nucleoside:Phosphate Ribosyltransferase (EC 2.4.2.1), encoded by mft:XA26_17790.
- H2O + ATP + Selenomethionine <=> Se-Adenosylselenomethionine + Phosphate + PPi + H+ in the cytosol. Atp:L-Selenomethione S-Adenosyltransferase (EC 2.5.1.6), encoded by myv:G155_13915.
- Se-Adenosylselenohomocysteine + H2O <=> Selenohomocysteine + Adenosine in the cytosol. Se-Adenosylselenohomocysteine hydrolase (EC 3.3.1.1), encoded by myv:G155_09410.
- L-Serine + Selenohomocysteine <=> H2O + Selenocystathionine in the cytosol. L-Serine hydro-lyase (adding homocysteine) (EC 4.2.1.22), encoded by myv:G155_22950.
- Selenocystathionine + H2O <=> NH3 + 2-Oxobutyrate + Selenocysteine in the cytosol. Selenocystathionine Lysteine-lyase (deaminating) (EC 4.4.1.1), encoded by myv:G155_11520.
- H2O + L-methylmalonyl-CoA => CoA + H+ + Methylmalonate in the cytosol. rxn02425, encoded by aab:A4R43_34235.
- NADH + 2 H+ + Riboflavin <=> Reduced riboflavin + NAD in the cytosol. Reduced-Riboflavin:Nad+ Oxidoreductase (EC 1.5.1.30, 1.5.1.41), encoded by ldb:Ldb2060.
- NADH + FAD + H+ <=> NAD + FADH2 in the cytosol. Fadh2:Nad+ Oxidoreductase (EC 1.5.1.37), encoded by ldb:Ldb2060.
- L-2-Amino-4-(hydroxymethylphosphinyl)butanoate + Acetyl-CoA <=> N-Acetylphinothricin + CoA + H+ in the cytosol. acetyl-CoA:phosphinothricin N-acetyltransferase (EC 2.3.1.183), encoded by ag:CAA35093.
- Glycodeoxycholate + H2O <=> Deoxycholate + Glycine in the cytosol. Glycodeoxycholate amidohydrolase (EC 3.5.1.24), encoded by ops:A8A54_06885.
- Taurodeoxycholate + H2O <=> Taurine + Deoxycholate in the cytosol. Taurodeoxycholate amidohydrolase (EC 3.5.1.24), encoded by ops:A8A54_06885.
- Starch <=> Dextrin in the cytosol. Alpha-Amylase, Amy3, Putative / 1,4-Alpha-D-Glucan Glucanohydrolase, Putative (EC 3.2.1.1), encoded by myv:G155_29140.
- UDP-L-arabinofuranose <=> UDP-L-arabinose in the cytosol. Os03g0599800 protein (EC 5.4.99.30), encoded by myv:G155_28670.
- dATP + 0.5 dCTP + TTP + 0.5 dGTP + 4 ATP + H2O => DNA replication + 4 ADP + 4 Phosphate + PPi in the cytosol. DNA replication, no gene assigned.
- CDP-1,2-dihexadecanoylglycerol + H2O <=> CMP + H+ + 1,2-dihexadecanoyl-sn-glycerol 3-phosphate in the cytosol. CDP-Diacylglycerol pyrophostatase (n-C16:0) (EC 3.6.1.26), no gene assigned.
- 1,2-dihexadecanoyl-sn-glycerol 3-phosphate + H2O <=> 1,2-Diacyl-sn-glycerol dihexadecanoyl + Phosphate + H+ in the cytosol. Phosphatidate phosphatase (n-C16:0) (EC 3.1.3.4), no gene assigned.
- UDP-glucose + 1,2-Diacyl-sn-glycerol dihexadecanoyl <=> Monoglucosyl-1,2 dipalmitoylglycerol + UDP in the cytosol. palmitoyl-UDP-glucosyltransferase (monoglucosyl), no gene assigned.
- UDP-glucose + Monoglucosyl-1,2 dipalmitoylglycerol <=> Diglucosyl-1,2 dipalmitoylglycerol + UDP in the cytosol. palmitoyl-UDP-glucosyltransferase (diglucosyl), no gene assigned.
- ATP + NADPH + L-2-Aminoadipate <=> NADP + PPi + AMP + 2-Aminoadipate 6-semialdehyde in the cytosol. L-aminoadipate-semialdehyde dehydrogenase (NADPH) (EC 1.2.1.95), no gene assigned.
- 0.005 Na+ + 0.005 Ca2+ + 0.005 K+ + 0.005 BIOT + 0.005 PAN + 0.005 Pyridoxol + 0.005 Folate + 0.005 Nicotinamide + 0.005 ABEE + 0.005 Riboflavin + 0.005 Thiamin + 0.005 Co2+ + 0.005 Mn2+ + 0.005 Mg + 0.005 Fe2+ + 0.005 Cl- + 0.005 Acetyl-CoA + 0.0005 CoA + 0.0005 FAD + 0.005 NAD + 0.005 NADH + 0.005 NADP + 0.005 NADPH + 0.005 ATP + 0.005 ADP + 0.5 Phosphate + 0.005 PPi + 0.005 GTP + 0.005 GDP => Cofactor Pool in the cytosol. Cofactor Pool, no gene assigned.
- 0.5 CTP + 0.5 UTP + 2 ATP + 0.5 GTP + H2O => RNA transcription + 2 ADP + 2 Phosphate + PPi in the cytosol. RNA transcription, no gene assigned.
- UDP-glucose + 1,2-Diacyl-sn-glycerol ditetradecanoyl <=> UDP + Monoglucosyl-1,2 dimyristoylglycerol in the cytosol. myristoyl-UDP-glucosyltransferase (monoglucosyl), no gene assigned.
- Monoglucosyl-1,2 dimyristoylglycerol + UDP-glucose <=> Diglucosyl-1,2 dimyristoylglycerol + UDP in the cytosol. myristoyl-UDP-glucosyltransferase (diglucosyl), no gene assigned.
- H2O [extracellular] + ATP [cytosol] + 2 K+ [extracellular] + 3 Na+ [extracellular] <=> ADP [cytosol] + Phosphate [cytosol] + H+ [cytosol] + 2 K+ [cytosol] + 3 Na+ [cytosol]. Sodium Pump (EC 3.6.3.9, 7.2.2.l), no gene assigned.
- 2 Cytochrome c3+ + H2O + Nitrite <=> 2 Cytochrome c2+ + Nitrate + 3 H+ in the cytosol. Nitrite:(acceptor) oxidoreductase (EC 1.7.99.4), encoded by mtu:Rv1736c or myv:G155_22340 or myv:G155_22335 or cwo:Cwoe_1488 or mft:XA26_53190 or afi:Acife_2078 or myv:G155_26260 or mft:XA26_53200 or mft:XA26_45570.
- O2 + 4 H+ + 4 Cytochrome c2+ <=> 2 H2O + 4 Cytochrome c3+ in the cytosol. Cytochrome C Oxidase (EC 1.7.2.1, 1.9.3.1), encoded by myv:G155_11145 or mkm:Mkms_5662 or mgo:AFA91_18795 or cqf:GBG65_17490 or myv:G155_18250 or mft:XA26_04950 or mgo:AFA91_27930.
- AMP + 2 Cytochrome c3+ + Selenite <=> Adenylylselenate + 2 Cytochrome c2+ in the cytosol. AMP,sulfite:(acceptor) oxidoreductase (EC 1.8.99.2), encoded by deo:CAY53_05540 or hals:D7D81_17750.
- ATP + Adenylylselenate <=> 3'-Phosphoadenylylselenate + ADP + H+ in the cytosol. ATP:adenylylsulfate 3'-phosphotransferase (EC 2.7.1.25), encoded by rpe:RPE_1761 or rpc:RPC_4017 or mft:XA26_05660 or pcay:FRD00_13355 or myv:G155_21515 or cad:Curi_c25190 or bbt:BBta_6984 or brq:CIT40_27720 or bra:BRADO1063.
- ATP + H2CO3 + Holo-[carboxylase] <=> Carboxybiotin-carboxyl-carrier protein + ADP + Phosphate + H+ in the cytosol. biotin carboxylase (EC 6.3.4.14), encoded by myv:G155_09180 or mft:XA26_41220.
- Acetyl-CoA + Carboxybiotin-carboxyl-carrier protein <=> Malonyl-CoA + Holo-[carboxylase] in the cytosol. Acetyl-Coa Carboxylase (Biotin-Dependent) (EC 6.4.1.2), encoded by meso:BSQ44_05430 or myv:G155_18585.

Genes: mft:XA26_02710, bxe:Bxe_B1418, myv:G155_20525, mft:XA26_07870, sld:T261_0279, myv:G155_12000, bxe:Bxe_A0172, rop:ROP_pROB01-04030, rhod:AOT96_30700, myv:G155_01350, mjd:JDM601_0095, myv:G155_20475, myv:G155_05120, mit:OCO_33880, myv:G155_10815, mft:XA26_18070, mft:XA26_28610, mgro:FZ046_08050, mkn:MKAN_23980, mfj:MFLOJ_16850, myv:G155_27395, mft:XA26_17260, pfla:Pflav_073950, nfa:PNF1_240, rva:Rvan_3579, ami:Amir_4851, fra:Francci3_2523, csq:CSCA_1240, psin:CAK95_22000, pgo:FSB84_16470, lbi:LEPBI_p0053, rei:IE4771_CH01688, arb:A9P82_06070, mpy:Mpsy_1340, nio:NITINOP_1194, rhs:A3Q41_00867, agi:FSB73_00360, scl:sce8626, wma:WM2015_2827, rpod:E0E05_07375, acp:A2cp1_3625, gtl:EP073_00665, llu:AKJ09_05235, rhb:NY08_4394, din:Selin_2550, cap:CLDAP_13880, mmet:MCMEM_0128, myv:G155_18350, pfx:A7318_00745, bgd:bgla_2g26160, scd:Spica_0751, ccro:CMC5_056710, plab:C6361_32105, mes:Meso_0785, msao:MYCSP_22155, kfl:Kfla_2495, palg:HFP57_15710, sth:STH1370, bsol:FSW04_18620, pot:E2E27_15480, myv:G155_27060, mft:XA26_52080, fes:HER31_17020, nas:GCU68_16465, htu:Htur_2338, pcay:FRD00_09620, naj:B1756_11370, myv:G155_21510, rhw:BFN03_11390, myv:G155_17850, dal:Dalk_2742, myv:G155_12355, kst:KSMBR1_2007, lagg:B0E33_10030, mft:XA26_24510, myv:G155_16025, myv:G155_02090, myv:G155_19135, mft:XA26_15090, vei:Veis_0353, fbt:D770_25305, mtu:Rv1736c, myv:G155_22340, myv:G155_22335, cwo:Cwoe_1488, mft:XA26_53190, afi:Acife_2078, myv:G155_26260, mft:XA26_53200, mft:XA26_45570, mro:MROS_1678, myv:G155_11520, cak:Caul_4493, myv:G155_24095, msm:MSMEG_2526, mgo:AFA91_12450, myv:G155_17470, dat:HRM2_16600, mft:XA26_36240, emg:BBD33_11400, sqz:FQU76_14790, msm:MSMEG_2375, bbi:BBIF_1053, mft:XA26_28820, rsa:RSal33209_0845, mft:XA26_32250, mft:XA26_16330, myv:G155_28535, age:AA314_05114, dtn:DTL3_1149, myv:G155_28040, mfun:GXM21_06390, roc:HF520_02550, bcx:BCA_1108, shz:shn_11810, myv:G155_30150, micg:GJV80_20440, mft:XA26_51710, mft:XA26_23840, psni:NIBR502771_03210, mft:XA26_23850, sbh:SBI_08225, myv:G155_04630, myv:G155_11145, mkm:Mkms_5662, mgo:AFA91_18795, cqf:GBG65_17490, myv:G155_18250, mft:XA26_04950, mgo:AFA91_27930, sini:GT972_07865, samy:DB32_006288, mrm:A7982_00879, myn:MyAD_23405, mah:MEALZ_0770, thg:TCELL_1277, ppd:Ppro_3524, nth:Nther_0884, bih:BIP78_0246, deo:CAY53_05540, hals:D7D81_17750, coh:EAV92_02880, msm:MSMEG_2048, bxe:Bxe_B2518, reh:H16_B0517, bxe:Bxe_B2357, reh:H16_B1699, efl:EF62_0496, msm:MSMEG_0127, mrh:MycrhN_5192, msm:MSMEG_3464, nah:F5544_23755, halr:EFA46_010005, myv:G155_14115, mva:Mvan_2342, mlb:MLBr02563, mft:XA26_21220, mjl:Mjls_4688, myv:G155_22935, mvq:MYVA_4836, myn:MyAD_22655, myv:G155_09180, mft:XA26_41220, myv:G155_12020, now:GBF35_11770, mfol:DXT68_14260, noa:BKM31_32915, lxy:O159_27230, lil:LA_2115, shy:SHJG_0780, mft:XA26_52460, sace:GIY23_15780, cap:CLDAP_39200, myv:G155_11695, mmai:sS8_2243, mft:XA26_36560, btk:BT9727_4489, bcg:BCG9842_B0373, rpe:RPE_1761, rpc:RPC_4017, mft:XA26_05660, pcay:FRD00_13355, myv:G155_21515, cad:Curi_c25190, bbt:BBta_6984, brq:CIT40_27720, bra:BRADO1063, myv:G155_11280, mka:MK1037, lmoi:VV02_08045, myv:G155_22355, cart:PA27867_1125, myv:G155_12310, mft:XA26_41180, myv:G155_18555, mft:XA26_41170, myv:G155_06640, micg:GJV80_01630, syp:SYNPCC7002_A1248, hyf:DTO96_101282, myv:G155_25310, myv:G155_14255, mgro:FZ046_15455, mmar:MODMU_2622, nan:AArc1_2394, mft:XA26_24000, acu:Atc_2592, hye:AM218_03865, svu:B1H20_04215, pei:H9L10_12890, pbh:AAW51_2467, amd:AMED_0106, mft:XA26_28990, msa:Mycsm_04004, mft:XA26_38170, mft:XA26_23480, myv:G155_11405, mft:XA26_14860, myv:G155_07500, msm:MSMEG_2449, app:CAP2UW1_1243, mft:XA26_24350, fmo:C4N19_00565, chu:CHU_2535, bcv:Bcav_2396, myv:G155_14645, myv:G155_19670, myv:G155_19675, gvi:gll3689, mphl:MPHLCCUG_01025, mft:XA26_01460, myv:G155_22950, llm:llmg_2331, mzh:Mzhil_1631, sil:SPO1328, myv:G155_03380, myv:G155_09080, mft:XA26_44830, tez:BKM78_04315, myv:G155_20195, myv:G155_12560, myv:G155_14630, nah:F5544_25175, crz:D1345_07200, mft:XA26_25230, acti:UA75_05545, myv:G155_28195, noh:G5V57_16060, bmul:NP80_4635, rhj:HZY79_12550, rpd:RPD_3745, slm:BIZ42_17880, meso:BSQ44_05430, myv:G155_18585, mft:XA26_17790, myv:G155_13915, myv:G155_09410, aab:A4R43_34235, ldb:Ldb2060, ag:CAA35093, myv:G155_19280, ops:A8A54_06885, myv:G155_29140, myv:G155_28670